Organism: Methanosalsum zhilinae DSM 4017. Proteins placed by automatic annotation (unreviewed entries).

Sub-pathway: L-seryl-tRNA(Sec) from L-serine and tRNA(Sec)
Step 1 of 1: serine--tRNA ligase (EC 6.1.1.11). Genes: serS (Mzhil_1415, F7XNQ8)
  tRNA(Sec) + L-serine + ATP = L-seryl-tRNA(Sec) + AMP + diphosphate + H(+) [RHEA:42580]
  tRNA(Ser) + L-serine + ATP = L-seryl-tRNA(Ser) + AMP + diphosphate + H(+) [RHEA:12292]

Pathway: selenocysteinyl-tRNA(Sec) biosynthesis (aminoacyl-trna biosynthesis) in Methanosalsum zhilinae DSM 4017.
